Alginate biosynthesis in Pseudomonas bijieensis

Class: Glycan biosynthesis. Proteins placed by automatic annotation (unreviewed entries).

Member: GDP-mannose 6-dehydrogenase (EC 1.1.1.132). Genes: GN234_24015 (A0A6N1CJ55)
  GDP-alpha-D-mannose + 2 NAD(+) + H2O = GDP-alpha-D-mannuronate + 2 NADH + 3 H(+) [RHEA:21728]
Member: mannuronan 5-epimerase (EC 5.1.3.37). Genes: GN234_23990 (A0A6N1CYF0)
  [(1->4)-beta-D-mannuronosyl](n) = [alginate](n) [RHEA:45572]
Other members. Genes: GN234_23975 (A0A6N1CIX1), GN234_23985 (A0A6N1CK63), GN234_23965 (A0A6N1CKF4), GN234_23970 (A0A6N1CLQ2)
